robo4
Organism: Danio rerio

Ligands in cell-cell communication lists:
1. anxa2b: listed by ConnectomeDB2025; inferred from the human pair; PMID 29786451
2. robo4: listed by CellChatDB; CNTN signalling; cell-cell contact; KEGG: mmu04514
3. slit2: listed by ConnectomeDB2025; inferred from the human pair; PMID 15894287
4. slit3: listed by ConnectomeDB2025; inferred from the human pair; PMID 19741192
5. unc5b: listed by ConnectomeDB2025; inferred from the human pair; PMID 21238923